Organism: Erwinia billingiae Eb661. Proteins placed by automatic annotation (unreviewed entries).

Sub-pathway: (R,R)-butane-2,3-diol from pyruvate
Step 2 of 3: acetolactate decarboxylase (EC 4.1.1.5). Genes: budA (EbC_00130, D8MK88)
  (2S)-2-acetolactate + H(+) = (R)-acetoin + CO2 [RHEA:21580]

Pathway: (R,R)-butane-2,3-diol biosynthesis (polyol metabolism) in Erwinia billingiae Eb661.
